O-Antigen nucleotide sugar biosynthesis - Sinomonas cyclohexanicum
KEGG pathway ccyc00541
Organism: Sinomonas cyclohexanicum (Prokaryotes > Bacteria > Actinomycetota > Sinomonas)
Derived from the reference map by orthology, which does not show that the pathway is active here.
Class: Metabolism > Glycan biosynthesis and metabolism

The O-antigen is a repetitive glycan polymer with a repeat unit of two to six sugar residues, and comprises the outermost and immunogenic domain of the lipopolysaccharide (map00540). Most of the sugar residues are derived from nucleotide sugars and the genes for their biosynthesis seem to be well conserved among Gram-negative bacterial species. They include UDP-sugars synthesized from Glc-1P via UDP-Glc or from GlcNAc-1P via UDP-GlcNAc, GDP-sugars synthesized from Fru-6P via GDP-Man, and dTDP-sugars and CDP-sugars synthesized from Glc-1P via dTDP-Glc and CDP-Glc, respectively. CMP-sugars are also synthesized from UDP-GlcNAc. The O-antigen nucleotide sugar biosynthesis genes often form gene clusters with glycosyltransferase genes and other processing genes such as for translocation and polymerization.

## dTDP-L-Rha biosynthesis, Glc-1P => dTDP-L-Rha (module M00793, complete in this genome)
1) D-Glucose 1-phosphate => dTDP-glucose. dTTP + D-Glucose 1-phosphate <=> Diphosphate + dTDP-glucose (R02328, EC 2.7.7.24). Catalysed by glucose-1-phosphate thymidylyltransferase: SCMU_26040.
2) dTDP-glucose => dTDP-4-oxo-6-deoxy-D-glucose. dTDP-glucose <=> dTDP-4-oxo-6-deoxy-D-glucose + H2O (R06513, EC 4.2.1.46). Catalysed by dTDP-glucose 4,6-dehydratase: SCMU_26030.
3) dTDP-4-oxo-6-deoxy-D-glucose <=> dTDP-4-dehydro-beta-L-rhamnose (R06514, EC 5.1.3.13). Catalysed by dTDP-4-dehydrorhamnose 3,5-epimerase/reductase: SCMU_26020.
4) dTDP-4-dehydro-beta-L-rhamnose => dTDP-L-rhamnose. dTDP-L-rhamnose + NADP+ <=> dTDP-4-dehydro-beta-L-rhamnose + NADPH + H+ (R02777, EC 1.1.1.133). Catalysed by dTDP-4-dehydrorhamnose 3,5-epimerase/reductase: SCMU_26020.

## Further reactions
  5-N-Acetyl-7-N-(D-alanyl)-legionaminic acid => CMP-5-N-acetyl-7-N-(D-alanyl)-legionaminic acid. 5-N-Acetyl-7-N-(D-alanyl)-legionaminic acid + CTP <=> CMP-5-N-acetyl-7-N-(D-alanyl)-legionaminic acid + Diphosphate (R12562, EC 2.7.7.-). Catalysed by 5-N-acetyl-7-N-(D-alanyl)-legionaminic acid cytidylyltransferase: neuA (SCMU_29030).
  UDP-glucose => UDP-glucuronate. UDP-glucose + H2O + 2 NAD+ <=> UDP-glucuronate + 2 NADH + 2 H+ (R00286, EC 1.1.1.22). Catalysed by UDPglucose 6-dehydrogenase: SCMU_11560.
  UDP-N-acetyl-2-amino-2-deoxy-D-glucuronate => UDP-2-acetamido-2-deoxy-alpha-D-ribo-hex-3-uluronate. UDP-N-acetyl-2-amino-2-deoxy-D-glucuronate + NAD+ <=> UDP-2-acetamido-2-deoxy-alpha-D-ribo-hex-3-uluronate + NADH + H+ (R10140, EC 1.1.1.335). Catalysed by UDP-N-acetyl-2-amino-2-deoxyglucuronate dehydrogenase: SCMU_39910.
  UDP-2-acetamido-3-amino-2,3-dideoxy-alpha-D-glucuronate => UDP-2,3-diacetamido-2,3-dideoxy-alpha-D-glucuronate. Acetyl-CoA + UDP-2-acetamido-3-amino-2,3-dideoxy-alpha-D-glucuronate <=> CoA + UDP-2,3-diacetamido-2,3-dideoxy-alpha-D-glucuronate (R10100, EC 2.3.1.201). Catalysed by UDP-2-acetamido-3-amino-2,3-dideoxy-glucuronate N-acetyltransferase: SCMU_26210.
  D-Mannose 1-phosphate <=> GDP-mannose. GTP + D-Mannose 1-phosphate <=> Diphosphate + GDP-mannose (R00885, EC 2.7.7.13). Catalysed by mannose-1-phosphate guanylyltransferase: SCMU_12070.
  D-Glucose 1-phosphate <=> UDP-glucose. UTP + D-Glucose 1-phosphate <=> Diphosphate + UDP-glucose (R00289, EC 2.7.7.9). Catalysed by UTP--glucose-1-phosphate uridylyltransferase: SCMU_26010, SCMU_28190.
  N-Acetyl-alpha-D-glucosamine 1-phosphate => UDP-N-acetyl-alpha-D-glucosamine. UTP + N-Acetyl-alpha-D-glucosamine 1-phosphate <=> Diphosphate + UDP-N-acetyl-alpha-D-glucosamine (R00416, EC 2.7.7.23). Catalysed by bifunctional UDP-N-acetylglucosamine pyrophosphorylase / glucosamine-1-phosphate N-acetyltransferase: glmU (SCMU_12910).

## Other genes on the map
  SCMU_13060: NAD-dependent epimerase [K01784; EC 5.1.3.2]
  galE_1 (SCMU_27380): UDP-glucose 4-epimerase [K01784; EC 5.1.3.2]
  galE_2 (SCMU_29140): UDP-glucose 4-epimerase [K01784; EC 5.1.3.2]
  SCMU_26170: UDP-galactopyranose mutase [K01854; EC 5.4.99.9]
  SCMU_12600: mannose-6-phosphate isomerase, class I [K01809; EC 5.3.1.8]
  SCMU_13330: phosphomannomutase [K01840; EC 5.4.2.8]
  manB (SCMU_07230): phosphomannomutase/phosphoglucomutase [K01840; EC 5.4.2.8]

## Compounds on the reference map, across all species
UDP-glucose; UDP-N-acetyl-alpha-D-glucosamine; UDP-alpha-D-galactose; D-Fructose 6-phosphate; GDP-mannose; D-Glucose 1-phosphate; CMP-N-acetylneuraminate; UDP-glucuronate; UDP-N-acetyl-D-galactosamine; N-Acetylneuraminate; D-Mannose 6-phosphate; GDP-L-fucose; CDP-glucose; UDP-D-galacturonate; D-Mannose 1-phosphate; N-Acetyl-D-mannosamine; dTDP-4-dehydro-beta-L-rhamnose; dTDP-glucose; UDP-N-acetyl-D-mannosamine; CDP-4-dehydro-6-deoxy-D-glucose; GDP-4-dehydro-6-deoxy-D-mannose; CDP-abequose; UDP-L-iduronate; GDP-6-deoxy-D-talose; GDP-6-deoxy-D-mannose; dTDP-6-deoxy-beta-L-talose; dTDP-L-rhamnose; CDP-3,6-dideoxy-D-glucose; CDP-3,6-dideoxy-D-mannose; UDP-alpha-D-galactofuranose; dTDP-4-amino-4,6-dideoxy-D-glucose; CDP-4-dehydro-3,6-dideoxy-D-glucose; dTDP-4-amino-4,6-dideoxy-D-galactose; N-Acetyl-alpha-D-glucosamine 1-phosphate; UDP-N-acetyl-2-amino-2-deoxy-D-glucuronate; UDP-2-acetamido-4-dehydro-2,6-dideoxyglucose; UDP-2-acetamido-4-amino-2,4,6-trideoxy-alpha-D-glucose; dTDP-4-acetamido-4,6-dideoxy-D-glucose; UDP-N-acetyl-D-mannosaminouronate; dTDP-D-fucose; dTDP-4-oxo-6-deoxy-D-glucose; dTDP-3-oxo-6-deoxy-D-glucose; dTDP-3-amino-3,6-dideoxy-D-glucose; UDP-N-acetyl-D-galactosaminuronic acid; CDP-4-dehydro-3,6-dideoxy-D-glucose epimer; CDP-ascarylose; UDP-2,3-diacetamido-2,3-dideoxy-alpha-D-glucuronate; UDP-2,3-diacetamido-2,3-dideoxy-alpha-D-mannuronate; UDP-2-acetamido-2,6-dideoxy-beta-L-arabino-hexos-4-ulose; dTDP-3-amino-3,6-dideoxy-alpha-D-galactopyranose; dTDP-3-dehydro-6-deoxy-alpha-D-galactopyranose; UDP-4-amino-4,6-dideoxy-N-acetyl-beta-L-altrosamine; UDP-2,4-bis(acetamido)-2,4,6-trideoxy-beta-L-altropyranose; 2,4-Bis(acetamido)-2,4,6-trideoxy-beta-L-altropyranose; Pseudaminic acid; CMP-pseudaminic acid; dTDP-3-acetamido-3,6-dideoxy-alpha-D-galactopyranose; UDP-2-acetamido-3-amino-2,3-dideoxy-alpha-D-glucuronate; UDP-2-acetamido-2-deoxy-alpha-D-ribo-hex-3-uluronate; dTDP-4-acetamido-4,6-dideoxy-alpha-D-galactose; GDP-4-dehydro-3,6-dideoxy-alpha-D-mannose; GDP-beta-L-colitose; GDP-4-amino-4,6-dideoxy-alpha-D-mannose; GDP-4-acetamido-4,6-dideoxy-alpha-D-mannose; dTDP-alpha-D-fucofuranose; UDP-2-acetamido-2,6-dideoxy-beta-L-talose; UDP-2-acetamido-2,6-dideoxy-beta-L-lyxo-4-hexulose; UDP-N-acetyl-beta-L-fucosamine; UDP-2-acetamido-2-deoxy-alpha-D-galacturonamide; UDP-2,3-dideoxy-2-acetamido-3-acetamidino-alpha-D-mannuronic acid; UDP-2-acetamido-4-(D-alanylamino)-2,4,6-trideoxy-alpha-D-glucopyranose; UDP-2-acetamido-4-(D-alanylamino)-2,4,6-trideoxy-alpha-D-mannopyranose; 2-Acetamido-4-(D-alanylamino)-2,4,6-trideoxy-D-mannopyranose; 5-N-Acetyl-7-N-(D-alanyl)-legionaminic acid; CMP-5-N-acetyl-7-N-(D-alanyl)-legionaminic acid; UDP-2,4-diacetamido-2,4,6-trideoxy-beta-L-idose; UDP-2,4-diacetamido-2,4,6-trideoxy-beta-L-gulose; 2,4-Diacetamido-2,4,6-trideoxy-beta-L-gulose; 5,7-Diacetamido-3,5,7,9-tetradeoxy-L-glycero-D-galacto-non-2-ulosonic acid; CMP-5,7-diacetamido-3,5,7,9-tetradeoxy-L-glycero-D-galacto-non-2-ulosonic acid; dTDP-3-acetamido-3,6-dideoxy-alpha-D-glucose; UDP-2-acetamido-2,6-dideoxy-beta-L-mannose; UDP-2-acetamido-2,6-dideoxy-beta-L-glucose; UDP-2-acetamido-2,6-dideoxy-alpha-D-galactose; UDP-2-acetamido-2,6-dideoxy-alpha-D-glucose; UDP-2,6-dideoxy-2-acetamidino-beta-L-galactose; UDP-4-amino-4,6-dideoxy-N-acetyl-beta-L-idosamine; GDP-N-formyl-alpha-D-perosamine; UDP-2-acetamido-4-amino-2,4,6-trideoxy-D-galactose; UDP-2-acetamido-2-deoxy-L-altruronic acid

## Modules complete in this genome
  dTDP-L-Rha biosynthesis, Glc-1P => dTDP-L-Rha (M00793)

## Related pathways
  Amino sugar and nucleotide sugar metabolism
